L-tryptophan degradation via kynurenine pathway in Intrasporangium oryzae NRRL B-24470

Class: Amino-acid degradation. Proteins placed by automatic annotation (unreviewed entries).

Sub-pathway: L-kynurenine from L-tryptophan
Step 1 of 2: tryptophan 2,3-dioxygenase (EC 1.13.11.11). Genes: kynA (N865_18125, W9G2B7)
  L-tryptophan + O2 = N-formyl-L-kynurenine [RHEA:24536]
